Inorganic Ion Transport and Metabolism in Atopobium fossor DSM 15642
Subsystem of EMBL GEMs Atopobium fossor DSM 15642, a genome-scale metabolic model of Atopobium fossor DSM 15642. It holds 28 reactions and 9 genes.
The model file names no subsystems; reactions are grouped by the subsystem or pathway that their identifiers have in BiGG, VMH, KEGG or MetaCyc, so a group may be only a fragment of its pathway.

- H+ [cytosol] + 2 Chloride [periplasm] => 2 Chloride [cytosol] + H+ [periplasm]. Chloride transport out via proton antiport (2:1) (periplasm), encoded by WP_028264244.1.
- Cu2+ [periplasm] => Cu2+ [cytosol]. Copper transport in via permease (no H+), encoded by WP_028264405.1.
- ATP [cytosol] + H2O [cytosol] + Fe-enterobactin [periplasm] => ADP [cytosol] + Fe-enterobactin [cytosol] + H+ [cytosol] + Phosphate [cytosol]. Fe-enterobactin transport via ABC system (periplasm) (EC 3.6.3.34), no gene assigned.
- FADH2 + 2 Fe-enterobactin => 2 Enterochelin + FAD + 2 Fe2+ + 2 H+ in the cytosol. Fe-enterobactin reduction (Fe(III)-unloading), no gene assigned.
- Fe2+ [cytosol] + H+ [periplasm] => H+ [cytosol] + Fe2+ [periplasm]. Iron (Fe+2) transport out via proton antiport (periplasm), encoded by WP_028263358.1.
- ATP [cytosol] + H2O [cytosol] + Fe2+ [periplasm] => ADP [cytosol] + Fe2+ [cytosol] + H+ [cytosol] + Phosphate [cytosol]. Iron (II) transport via ABC system (periplasm), encoded by WP_028264144.1.
- Fe2+ [periplasm] => Fe2+ [cytosol]. Iron (+2) transport in via permease (no H+), encoded by WP_028264405.1.
- Enterochelin [periplasm] + H+ [periplasm] => H+ [cytosol] + Enterochelin [extracellular space]. Enterochelin transport (secretion periplasm), no gene assigned.
- H+ [periplasm] + Potassium [periplasm] => H+ [cytosol] + Potassium [cytosol]. Potassium transport in via proton symport (periplasm), encoded by WP_084522301.1.
- ATP [cytosol] + H2O [cytosol] + Magnesium [periplasm] => ADP [cytosol] + H+ [cytosol] + Magnesium [cytosol] + Phosphate [cytosol]. Magnesium (Mg+2) ABC transporter (ubtake, periplasm) (EC 3.6.3.2), encoded by WP_028263323.1.
- Sodium [cytosol] + 2 H+ [periplasm] => 2 H+ [cytosol] + Sodium [periplasm]. Sodium proton antiporter (H:NA is 2) (periplasm), encoded by WP_028263354.1.
- Ammonium [periplasm] <=> Ammonium [cytosol]. Ammonia reversible transport (periplasm), spontaneous (no gene).
- H+ [periplasm] + Nitrite [periplasm] <=> H+ [cytosol] + Nitrite [cytosol]. Nitrite transport in via proton symport, reversible (periplasm), no gene assigned.
- H+ [periplasm] + Phosphate [periplasm] <=> H+ [cytosol] + Phosphate [cytosol]. Phosphate reversible transport via symport (periplasm), encoded by WP_028263955.1.
- ATP [cytosol] + H2O [cytosol] + Salmochelin-S4-Fe-III [periplasm] => ADP [cytosol] + H+ [cytosol] + Phosphate [cytosol] + Salmochelin-S4-Fe-III [cytosol]. Salmochelin S4 Fe III transport via ABC system periplasm, no gene assigned.
- FADH2 + 2 Salmochelin-S4-Fe-III => FAD + 2 Fe2+ + 2 H+ + 2 Salmochelin-S4 in the cytosol. Salmochelin S4 Fe III reduction Fe III unloading, no gene assigned.
- H+ [periplasm] + Salmochelin-S4 [periplasm] => H+ [cytosol] + Salmochelin-S4 [extracellular space]. Salmochelin S4 transport secretion periplasm, no gene assigned.
- Cadmium [cytosol] + H+ [periplasm] => H+ [cytosol] + Cadmium [periplasm]. Cadmium (Cd+2) transport out via proton antiport (periplasm), encoded by WP_028263358.1.
- Cadmium [periplasm] => Cadmium [cytosol]. Cadmium (+2) transport in via permease (no H+), encoded by WP_028264405.1.
- Co2+ [cytosol] + H+ [periplasm] => H+ [cytosol] + Co2+ [periplasm]. Cobalt (Co+2) transport out via proton antiport (periplasm), encoded by WP_028263358.1.
- Co2+ [periplasm] => Co2+ [cytosol]. Cobalt transport in via permease (no H+), encoded by WP_028264405.1.
- Mn2+ [cytosol] + H+ [periplasm] => H+ [cytosol] + Mn2+ [periplasm]. Manganese (Mn+2) transport out via proton antiport (periplasm), encoded by WP_028263358.1.
- Mn2+ [periplasm] => Mn2+ [cytosol]. Manganese transport in via permease (no H+), encoded by WP_028264405.1.
- Nickel [cytosol] + H+ [periplasm] => H+ [cytosol] + Nickel [periplasm]. Nickle (Ni+2) transport out via proton antiport (periplasm), encoded by WP_028263358.1.
- Nickel [periplasm] => Nickel [cytosol]. Nickel (+2) transport in via permease (no H+), no gene assigned.
- ATP [cytosol] + H2O [cytosol] + Zinc [cytosol] => ADP [cytosol] + H+ [cytosol] + Phosphate [cytosol] + Zinc [periplasm]. Zinc (Zn+2) ABC transporter, efflux (periplasm) (EC 3.6.3.5), encoded by WP_084522267.1.
- Zinc [periplasm] => Zinc [cytosol]. Zinc transport in via permease (no H+), encoded by WP_028264405.1.
- Zinc [cytosol] + H+ [periplasm] => H+ [cytosol] + Zinc [periplasm]. Zinc (Zn+2) transport out via proton antiport (periplasm), encoded by WP_028263358.1.

Genes: WP_028263358.1, WP_028264405.1, WP_028264244.1, WP_028264144.1, WP_084522301.1, WP_028263323.1, WP_028263354.1, WP_028263955.1, WP_084522267.1